Organism: Dioscorea dumetorum
Source: MapMan bin assignment (PLAZA 5.0)

Proteolytic component ClpP2 (1):
DDU613G0237

Chaperone component ClpX (4):
DDU145G0036, DDU314G0436, DDU556G0446, DDU739G0224

MapMan bin: Protein homeostasis > proteolysis > serine-type peptidase activities > mitochondrion Clp-type protease complex
Identifier: 19.4.2.8
Parent bin: Protein homeostasis > proteolysis > serine-type peptidase activities
Child terms with annotated genes: Protein homeostasis > proteolysis > serine-type peptidase activities > mitochondrion Clp-type protease complex > proteolytic component ClpP2 (1); Protein homeostasis > proteolysis > serine-type peptidase activities > mitochondrion Clp-type protease complex > chaperone component ClpX (4)
